Nucleotide salvage pathway in Eubacterium desmolans ATCC 43058
Subsystem of AGORA2 Eubacterium desmolans ATCC 43058, a genome-scale metabolic model of Eubacterium desmolans ATCC 43058, version 2.01. It holds 4 reactions and 4 genes.

reaction | equation | compartment | EC | gene rule | PMID
ADPT: Adenine Phosphoribosyltransferase | Adenine + 5-Phospho-alpha-D-ribose 1-diphosphate => AMP + Diphosphate | cytosol | 2.4.2.7, 2.4.2.8 | g.241166.CDS.2380 | -
GUAPRT: Guanine Phosphoribosyltransferase | Guanine + 5-Phospho-alpha-D-ribose 1-diphosphate => GMP + Diphosphate | cytosol | 2.4.2.22, 2.4.2.7, 2.4.2.8 | g.241166.CDS.920 | -
HXPRT: Hypoxanthine Phosphoribosyltransferase (Hypoxanthine) | Hypoxanthine + 5-Phospho-alpha-D-ribose 1-diphosphate => IMP + Diphosphate | cytosol | 2.4.2.8 | g.241166.CDS.920 | -
UPPRT: uracil phosphoribosyltransferase | 5-Phospho-alpha-D-ribose 1-diphosphate + uracil => Diphosphate + UMP | cytosol | 2.4.2.9 | (g.241166.CDS.1019 or g.241166.CDS.746) and g.241166.CDS.746 | -

Genes: g.241166.CDS.2380, g.241166.CDS.920, g.241166.CDS.1019, g.241166.CDS.746